# RNA polymerase - Streptomyces viridifaciens
KEGG pathway svr03020
Organism: Streptomyces viridifaciens (Prokaryotes > Bacteria > Actinomycetota > Streptomyces)
Derived from the reference map by orthology, which does not show that the pathway is active here.
Class: Genetic Information Processing > Transcription

Genes:
  rpoB (CP971_19505): DNA-directed RNA polymerase subunit beta [K03043; EC 2.7.7.6]
  CP971_19510: DNA-directed RNA polymerase subunit beta' [K03046; EC 2.7.7.6]
  CP971_19840: DNA-directed RNA polymerase subunit alpha [K03040; EC 2.7.7.6]
  CP971_27375: DNA-directed RNA polymerase subunit omega [K03060; EC 2.7.7.6]
